Organism: Mus musculus

Inferred computationally, by protein orthology, from the curated human pathway; names of forms and residue numbers follow that pathway's proteins.

Steps (the source gives no order):

(1) SIRT4 transfers ADPRib to GLUD
Reaction: GLUD1 + NAD -> NAM + phospho-RibC-GLUD1 (Glud1)
Compartment: mitochondrial matrix
Catalysed by: SIRT4:Zn2+, NAD+ poly-ADP-ribosyltransferase activity (active unit: SIRT4) (EC 2.4.2.30)
Where:
  NAM = nicotinamide
  phospho-RibC-GLUD1 (Glud1): with adenosine diphosphoribosyl (ADP-ribosyl) modified residue
  SIRT4:Zn2+ = complex of Zn2+, SIRT4
Evidence (PubMed): 16959573, 17715127

(2) SIRT3 deacetylates ACCS2, GLUD, IDH2, SOD2
Reaction: Ack-ACCS2,AcK-GLUD,AcK-IDH2,Ack-SOD2 + NAD -> ACCS2,GLUD,IDH2,SOD2 + 2'-O-acetyl-ADP-ribose + NAM
Compartment: mitochondrial matrix
Catalysed by: SIRT3(?-399):Zn2+, NAD-dependent protein lysine deacetylase activity (EC 2.3.1.286)
Where:
  Ack-ACCS2,AcK-GLUD,AcK-IDH2,Ack-SOD2 = any of AcK-ACSS2 (Acss2), Ack-GLUD1 (Glud1), AcK-IDH2 (Idh2), AcK-SOD2 (Sod2)
  AcK-ACSS2 (Acss2): with N6-acetyl-L-lysine at 418
  Ack-GLUD1 (Glud1): with N6-acetyl-L-lysine
  AcK-IDH2 (Idh2): with N6-acetyl-L-lysine at 413
  AcK-SOD2 (Sod2): with N6-acetyl-L-lysine at 122
  ACCS2,GLUD,IDH2,SOD2 = any of ACSS2, GLUD1, IDH2, SOD2
  2'-O-acetyl-ADP-ribose = 2''-O-acetyl-ADP-D-ribose(2-)
  SIRT3(?-399):Zn2+ = complex of Zn2+, SIRT3(?-399) (Sirt3)
Evidence (PubMed): 17923681, 18680753, 16788062, 21172655

(3) SIRT5 deacetylates Cytochrome C
Reaction: NAD + AcK-CYCS (Cycs) -> NAM + 2'-O-acetyl-ADP-ribose + CYCS
Compartment: mitochondrial intermembrane space
Catalysed by: SIRT5:Zn2+, NAD-dependent protein lysine deacetylase activity (active unit: Sirt5) (EC 2.3.1.286)
Where:
  AcK-CYCS (Cycs): with N6-acetyl-L-lysine
  SIRT5:Zn2+ = complex of Sirt5, Zn2+
Evidence (PubMed): 18680753, 20680393

(4) Formation of NRF2
Reaction: Gabpb1(1-348) + Gabpb1(1-360) + Gabpb1(1-395) + Gabpb1(1-383) + GABPA -> NRF2
Compartment: nucleoplasm
Where:
  NRF2 = complex of Gabpb1(1-348), Gabpb1(1-360), Gabpb1(1-395), Gabpb1(1-383), GABPA
Evidence (PubMed): 7799916

Participating genes (10): Acss2, Cycs, Gabpa, Gabpb1, Glud1, Idh2, Sirt3, Sirt4, Sirt5, Sod2

These steps make up the pathway: Transcriptional activation of mitochondrial biogenesis
Reactome R-MMU-2151201

Parent pathway: Mitochondrial biogenesis

Evidence (PubMed): 19575678, 22817841, 20933024, 19682549, 22265687